Glutathione biosynthesis in Rhizobium gallicum bv. gallicum R602sp

Class: Sulfur metabolism. Proteins placed by automatic annotation (unreviewed entries).

Sub-pathway: glutathione from L-cysteine and L-glutamate
Step 2 of 2: glutathione synthase (EC 6.3.2.3). Genes: gshB (RGR602_CH00338, A0A0B4WVV5), gshB (RGR602_PC01633, A0A0B4XCC9)
  gamma-L-glutamyl-L-cysteine + glycine + ATP = glutathione + ADP + phosphate + H(+) [RHEA:13557]
